# Streptomycin biosynthesis - Caenibius sp. WL
KEGG pathway caen00521
Organism: Caenibius sp. WL (Prokaryotes > Bacteria > Alphaproteobacteria > Caenibius)
Genes are placed on KEGG's reference pathway by orthology. The organism may not use every step.
Only part of this genome's gene assignments is listed here.
Class: Metabolism > Biosynthesis of other secondary metabolites

[Reactions]
  dTDP-glucose => dTDP-4-oxo-6-deoxy-D-glucose. dTDP-glucose <=> dTDP-4-oxo-6-deoxy-D-glucose + H2O (R06513, EC 4.2.1.46). Catalysed by dTDP-glucose 4,6-dehydratase: K5X80_07000.
  D-Glucose 1-phosphate <=> D-Glucose 6-phosphate (R08639, EC 5.4.2.2). Catalysed by phosphoglucomutase: K5X80_01395.
  1D-myo-Inositol 3-phosphate => myo-Inositol. 1D-myo-Inositol 3-phosphate + H2O <=> myo-Inositol + Orthophosphate (R01187, EC 3.1.3.25). Catalysed by myo-inositol-1(or 4)-monophosphatase: K5X80_01960, K5X80_11155.
